# Protein biosynthesis > translation initiation > eIF2A-eIF5B initiator tRNA carrier complex > component eIF2A

Organism: Setaria viridis
Source: MapMan bin assignment (PLAZA 5.0)

Genes assigned to this bin (1):
- LOC117860871 (uncharacterized LOC117860871)

Identifier: 17.4.3.1
Parent bin: Protein biosynthesis > translation initiation > eIF2A-eIF5B initiator tRNA carrier complex
